Inactivation, recovery and regulation of the phototransduction cascade

Organism: Dictyostelium discoideum
Source: Reactome R-DDI-2514859; GO: regulation of opsin-mediated signaling pathway (GO:0022400)

Inferred computationally, by protein orthology, from the curated human pathway; names of forms and residue numbers follow that pathway's proteins.

Evidence (PubMed): 20430952, 22658984

Part of: The phototransduction cascade

Steps (the source gives no order; links and order are inferred where one step's product is used by another):

Step 1: GUCA binds Ca2+ to form GUCA:Ca2+
Reaction: GUCA [photoreceptor disc membrane] + Ca2+ [cytosol] -> GUCA:Ca2+ [photoreceptor disc membrane]
Where:
  GUCA = any of Homologues of GUCA1A, Homologues of GUCA1B, Homologues of GUCA1C
  Homologues of GUCA1A = any of GUCA1A (cbpM), GUCA1A (cbpJ), GUCA1A (cbpL), GUCA1A (ncsA), GUCA1A (DDB_G0274781), GUCA1A (cbpK), GUCA1A (DDB_G0274357)
  Homologues of GUCA1B = any of GUCA1B (cbpM), GUCA1B (cbpJ), GUCA1B (cbpL), GUCA1B (ncsA), GUCA1B (DDB_G0274781), GUCA1B (cbpK), GUCA1B (DDB_G0274357)
  Homologues of GUCA1C = any of GUCA1C (cbpM), GUCA1C (cbpJ), GUCA1C (cbpL), GUCA1C (ncsA), GUCA1C (DDB_G0274781), GUCA1C (cbpK), GUCA1C (DDB_G0274357)
  GUCA:Ca2+ = any of GUCA1A:Ca2+, GUCA1B:Ca2+, GUCA1C:Ca2+
  GUCA1A:Ca2+ = complex of Ca2+, Homologues of GUCA1A
  GUCA1B:Ca2+ = complex of Ca2+, Homologues of GUCA1B
  GUCA1C:Ca2+ = complex of Homologues of GUCA1C, Ca2+
Evidence (PubMed): 10037746, 9119368, 7983048
Followed by: step 2

Step 2: GUCYs converts GTP to cGMP
Reaction: GTP -> cGMP + PPi
Takes place in: cytosol
Catalyst: GUCYs [photoreceptor disc membrane], guanylate cyclase activity (EC 4.6.1.2)
Activators (+): Homologues of GUCA1A | Homologues of GUCA1B
Negative regulators: GCAP1:Ca2+ | GUCA:Ca2+ [photoreceptor disc membrane] | GCAP2:Ca2+
Where:
  cGMP = 3',5'-cyclic GMP(1-)
  GUCYs = any of Homologues of GUCY2D, Homologues of GUCY2F
  Homologues of GUCY2D = any of GUCY2D (acgA), GUCY2D (gca)
  Homologues of GUCY2F = any of GUCY2F (acgA), GUCY2F (gca)
  GCAP1:Ca2+ = complex of Homologues of GUCA1A, 2 Ca2+
  GCAP2:Ca2+ = complex of Homologues of GUCA1B, 2 Ca2+
Evidence (PubMed): 10037746, 1356371, 9119368, 7777544, 7983048

Step 3: METAP1/2 demethylates GNAT1
Reaction: Homologues of GNAT1 -> Homologues of GNAT1 (Met removed) + L-Met
Takes place in: cytosol
Catalyst: METAP1/2, aminopeptidase activity (EC 3.4.11.-)
Where:
  Homologues of GNAT1 = any of GNAT1 (gpaB), GNAT1 (gpaA), GNAT1 (gpaD), GNAT1 (gpaE), GNAT1 (gpaF), GNAT1 (gpaG), GNAT1 (gpaH), GNAT1 (gpaC), GNAT1 (gbqA), GNAT1 (gpaL), GNAT1 (gpaJ), GNAT1 (gpaK)
  Homologues of GNAT1 (Met removed) = any of GNAT1 (Met removed) (gpaB), GNAT1 (Met removed) (gpaA), GNAT1 (Met removed) (gpaD), GNAT1 (Met removed) (gpaE), GNAT1 (Met removed) (gpaF), GNAT1 (Met removed) (gpaG), GNAT1 (Met removed) (gpaH), GNAT1 (Met removed) (gpaC), GNAT1 (Met removed) (gbqA), GNAT1 (Met removed) (gpaL), GNAT1 (Met removed) (gpaJ), GNAT1 (Met removed) (gpaK)
  L-Met = L-methionine zwitterion
  METAP1/2 = any of METAP1:2Co2+, METAP2:2Co2+
  METAP1:2Co2+ = complex of METAP1, 2 Co2+
  Co2+ = cobalt atom
  METAP2:2Co2+ = complex of METAP2, 2 Co2+
Evidence (PubMed): 16274222, 17636946, 7644482, 17114291
Followed by: step 4

Step 4: NMT1/2 transfer MYS to GNAT1
Reaction: MYS-CoA [cytosol] + Homologues of GNAT1 (Met removed) [cytosol] -> Homologues of N-(C14:0)-GNAT1 [photoreceptor disc membrane] + CoA-SH [cytosol]
Catalyst: NMT1/2 [cytosol], glycylpeptide N-tetradecanoyltransferase activity (EC 2.3.1.97)
Where:
  MYS-CoA = myristoyl-CoA(4-)
  Homologues of N-(C14:0)-GNAT1 = any of N-(C14:0)-GNAT1 (gpaB), N-(C14:0)-GNAT1 (gpaA), N-(C14:0)-GNAT1 (gpaD), N-(C14:0)-GNAT1 (gpaE), N-(C14:0)-GNAT1 (gpaF), N-(C14:0)-GNAT1 (gpaG), N-(C14:0)-GNAT1 (gpaH), N-(C14:0)-GNAT1 (gpaC), N-(C14:0)-GNAT1 (gbqA), N-(C14:0)-GNAT1 (gpaL), N-(C14:0)-GNAT1 (gpaJ), N-(C14:0)-GNAT1 (gpaK)
  N-(C14:0)-GNAT1 (gpaB): with N-myristoylglycine at 2
  N-(C14:0)-GNAT1 (gpaA): with N-myristoylglycine at 2
  N-(C14:0)-GNAT1 (gpaD): with N-myristoylglycine at 2
  N-(C14:0)-GNAT1 (gpaE): with N-myristoylglycine at 2
  N-(C14:0)-GNAT1 (gpaF): with N-myristoylglycine at 2
  N-(C14:0)-GNAT1 (gpaG): with N-myristoylglycine at 2
  N-(C14:0)-GNAT1 (gpaH): with N-myristoylglycine at 2
  N-(C14:0)-GNAT1 (gpaC): with N-myristoylglycine at 2
  N-(C14:0)-GNAT1 (gbqA): with N-myristoylglycine at 2
  N-(C14:0)-GNAT1 (gpaL): with N-myristoylglycine at 2
  N-(C14:0)-GNAT1 (gpaJ): with N-myristoylglycine at 2
  N-(C14:0)-GNAT1 (gpaK): with N-myristoylglycine at 2
  CoA-SH = coenzyme A(4-)
  NMT1/2 = any of NMT1, NMT2
Evidence (PubMed): 9353336, 3006923, 9506952

Participating genes (24): DDB_G0274357, DDB_G0274781, acgA, cbpJ, cbpK, cbpL, cbpM, gbqA, gca, gpaA, gpaB, gpaC, gpaD, gpaE, gpaF, gpaG, gpaH, gpaJ, gpaK, gpaL, metap1, metap2, ncsA, nmt